A KEGG organism pathway
Organism: Pseudodesulfovibrio sediminis (Prokaryotes > Bacteria > Thermodesulfobacteriota > Pseudodesulfovibrio)
The steps and any description are KEGG's general ones. This genome's genes are matched to them by orthology.

[Reaction sequence 1]
1) Siroheme => 12,18-Didecarboxysiroheme. Siroheme <=> 12,18-Didecarboxysiroheme + 2 CO2 (R12000, EC 4.1.1.111). Catalysed by siroheme decarboxylase: PSDVSF_18000, PSDVSF_35330.
2) 12,18-Didecarboxysiroheme <=> Fe-coproporphyrin III (R12001). Catalysed by Fe-coproporphyrin III synthase: PSDVSF_35360.
3) Fe-coproporphyrin III => Heme. Fe-coproporphyrin III + 2 S-Adenosyl-L-methionine <=> Heme + 2 CO2 + 2 5'-Deoxyadenosine + 2 L-Methionine (R12002, EC 1.3.98.6). Catalysed by AdoMet-dependent heme synthase: PSDVSF_35340.

[Reaction sequence 2 (genes listed for only part of it)]
1) Uroporphyrinogen III => Precorrin 2. 2 S-Adenosyl-L-methionine + Uroporphyrinogen III <=> 2 S-Adenosyl-L-homocysteine + Precorrin 2 (R03194, EC 2.1.1.107). Catalysed by uroporphyrinogen III methyltransferase / synthase: PSDVSF_18210.
2) Precorrin 2 => Sirohydrochlorin. Precorrin 2 + NAD+ <=> Sirohydrochlorin + NADH + H+ (R03947, EC 1.3.1.76). Catalysed by precorrin-2 dehydrogenase: PSDVSF_04300.
3) Sirohydrochlorin => Cobalt-sirohydrochlorin. Sirohydrochlorin + Cobalt ion <=> Cobalt-sirohydrochlorin + 2 H+ (R05807, EC 4.99.1.3). Catalysed by sirohydrochlorin cobaltochelatase: cbiKp (PSDVSF_34450).
4) Cobalt-sirohydrochlorin => Cobalt-factor III. Cobalt-sirohydrochlorin + S-Adenosyl-L-methionine <=> Cobalt-factor III + S-Adenosyl-L-homocysteine (R05808, EC 2.1.1.151). Catalysed by precorrin-2/cobalt-factor-2 C20-methyltransferase: cobI (PSDVSF_34460).
5) Cobalt-factor III => Cobalt-precorrin 4. S-Adenosyl-L-methionine + Cobalt-factor III + Reduced acceptor <=> S-Adenosyl-L-homocysteine + Cobalt-precorrin 4 + Acceptor (R11580, EC 2.1.1.272). Catalysed by precorrin-3B C17-methyltransferase / cobalt-factor III methyltransferase: cobJ (PSDVSF_17970).
6) Cobalt-precorrin 4 => Cobalt-precorrin 5A. Cobalt-precorrin 4 + S-Adenosyl-L-methionine <=> Cobalt-precorrin 5A + S-Adenosyl-L-homocysteine (R05810, EC 2.1.1.271). Catalysed by precorrin-4/cobalt-precorrin-4 C11-methyltransferase: cobM (PSDVSF_18170).
7) Cobalt-precorrin 5A => Cobalt-precorrin 5B. Cobalt-precorrin 5A + H2O <=> Cobalt-precorrin 5B + Acetaldehyde (R07772, EC 3.7.1.12). Catalysed by cobalt-precorrin 5A hydrolase: cbiG (PSDVSF_17980).
8) Cobalt-precorrin 5B => Cobalt-precorrin 6. Cobalt-precorrin 5B + S-Adenosyl-L-methionine <=> Cobalt-precorrin 6 + S-Adenosyl-L-homocysteine (R07773, EC 2.1.1.195). Catalysed by cobalt-precorrin-5B (C1)-methyltransferase: cbiD (PSDVSF_18040).
9) Cobalt-precorrin 6 => Cobalt-dihydro-precorrin 6. Reaction R05812. No gene is listed for this step.
10) Cobalt-dihydro-precorrin 6 => Cobalt-precorrin 7. Cobalt-dihydro-precorrin 6 + S-Adenosyl-L-methionine <=> Cobalt-precorrin 7 + S-Adenosyl-L-homocysteine + CO2 (R07774, EC 2.1.1.196). Catalysed by precorrin-6B C5,15-methyltransferase / cobalt-precorrin-6B C5,C15-methyltransferase: cobL (PSDVSF_18070).
11) Cobalt-precorrin 7 => Cobalt-precorrin 8. Cobalt-precorrin 7 + S-Adenosyl-L-methionine <=> Cobalt-precorrin 8 + S-Adenosyl-L-homocysteine (R07775, EC 2.1.1.289). Catalysed by precorrin-6B C5,15-methyltransferase / cobalt-precorrin-6B C5,C15-methyltransferase: cobL.
12) Cobalt-precorrin 8 <=> Cobyrinate (R05814, EC 5.4.99.60). Catalysed by precorrin-8X/cobalt-precorrin-8 methylmutase: cobH (PSDVSF_01230).
13) Cobyrinate => Cob(II)yrinate a,c diamide. Cobyrinate + 2 L-Glutamine + 2 ATP + 2 H2O <=> Cob(II)yrinate a,c diamide + 2 L-Glutamate + 2 ADP + 2 Orthophosphate (R05815, EC 6.3.5.11). Catalysed by cobyrinic acid a,c-diamide synthase: cbiA (PSDVSF_19390), cobB-1 (PSDVSF_27430).

[Reaction sequence 3 (genes listed for only part of it)]
1) Cob(II)yrinate a,c diamide => Adenosyl cobyrinate a,c diamide. Reaction R12184. No gene is listed for this step.
2) Adenosyl cobyrinate a,c diamide => Adenosyl cobyrinate hexaamide. Adenosyl cobyrinate a,c diamide + 4 L-Glutamine + 4 ATP + 4 H2O <=> Adenosyl cobyrinate hexaamide + 4 L-Glutamate + 4 Orthophosphate + 4 ADP (R05225, EC 6.3.5.10). Catalysed by adenosylcobyric acid synthase: cobDQ (PSDVSF_28760).
3) Adenosyl cobyrinate hexaamide => Adenosyl cobinamide. ATP + Adenosyl cobyrinate hexaamide + (R)-1-Aminopropan-2-ol <=> ADP + Orthophosphate + Adenosyl cobinamide (R07302, EC 6.3.1.10). Catalysed by adenosylcobinamide-phosphate synthase: cobD (PSDVSF_04610).
4) Adenosyl cobinamide => Adenosyl cobinamide phosphate. Adenosyl cobinamide + ATP <=> Adenosyl cobinamide phosphate + ADP (R05221, EC 2.7.1.156). Catalysed by adenosylcobinamide kinase / adenosylcobinamide-phosphate guanylyltransferase: cobP (PSDVSF_11770). Alternatively: Adenosyl cobinamide + GTP <=> Adenosyl cobinamide phosphate + GDP (R06558, EC 2.7.1.156). Catalysed by adenosylcobinamide kinase / adenosylcobinamide-phosphate guanylyltransferase: cobP.
Alternative to steps 3-4: Adenosyl cobyrinate hexaamide => Adenosyl cobinamide phosphate. Adenosyl cobyrinate hexaamide + D-1-Aminopropan-2-ol O-phosphate + ATP <=> Adenosyl cobinamide phosphate + ADP + Orthophosphate (R06529, EC 6.3.1.10). Catalysed by adenosylcobinamide-phosphate synthase: cobD.
5) Adenosyl cobinamide phosphate => Adenosine-GDP-cobinamide. Adenosyl cobinamide phosphate + GTP <=> Adenosine-GDP-cobinamide + Diphosphate (R05222, EC 2.7.7.62). Catalysed by adenosylcobinamide kinase / adenosylcobinamide-phosphate guanylyltransferase: cobP.
6) New starting compound: Dimethylbenzimidazole => N1-(5-Phospho-alpha-D-ribosyl)-5,6-dimethylbenzimidazole. Nicotinate D-ribonucleotide + Dimethylbenzimidazole <=> Nicotinate + N1-(5-Phospho-alpha-D-ribosyl)-5,6-dimethylbenzimidazole + H+ (R04148, EC 2.4.2.21). Catalysed by nicotinate-nucleotide--dimethylbenzimidazole phosphoribosyltransferase: cobT (PSDVSF_28970).
7) N1-(5-Phospho-alpha-D-ribosyl)-5,6-dimethylbenzimidazole => alpha-Ribazole. Reaction R04594. No gene is listed for this step.
8) Adenosine-GDP-cobinamide + alpha-Ribazole => Cobamide coenzyme. Reaction R05223. No gene is listed for this step.

[Reaction sequence 4 (genes listed for only part of it)]
1) L-Glutamyl-tRNA(Glu) => (S)-4-Amino-5-oxopentanoate. L-Glutamyl-tRNA(Glu) + NADPH + H+ <=> (S)-4-Amino-5-oxopentanoate + tRNA(Glu) + NADP+ (R04109, EC 1.2.1.70). Catalysed by glutamyl-tRNA reductase: hemA (PSDVSF_04320).
2) (S)-4-Amino-5-oxopentanoate => 5-Aminolevulinate. 5-Aminolevulinate <=> (S)-4-Amino-5-oxopentanoate (R02272, EC 5.4.3.8). Catalysed by glutamate-1-semialdehyde 2,1-aminomutase: hemL (PSDVSF_17990).
3) 5-Aminolevulinate => Porphobilinogen. 2 5-Aminolevulinate <=> Porphobilinogen + 2 H2O (R00036, EC 4.2.1.24). Catalysed by porphobilinogen synthase: hemB (PSDVSF_35350).
4) Porphobilinogen => Hydroxymethylbilane. 4 Porphobilinogen + H2O <=> Hydroxymethylbilane + 4 Ammonia (R00084, EC 2.5.1.61). Catalysed by hydroxymethylbilane synthase: hemC (PSDVSF_29000).
5) Hydroxymethylbilane => Uroporphyrinogen III. Hydroxymethylbilane <=> Uroporphyrinogen III + H2O (R03165, EC 4.2.1.75). Catalysed by uroporphyrinogen III methyltransferase / synthase: PSDVSF_18210.
6) Uroporphyrinogen III => Precorrin 2. Reaction R03194 (PSDVSF_18210), as in step 1 of reaction sequence 2.
7) Precorrin 2 => Sirohydrochlorin. Reaction R03947 (PSDVSF_04300), as in step 2 of reaction sequence 2.
8) Sirohydrochlorin => Siroheme. Reaction R02864. No gene is listed for this step.

[Reaction sequence 5 (genes listed for only part of it)]
1) Uroporphyrinogen III => Precorrin 2. Reaction R03194 (PSDVSF_18210), as in step 1 of reaction sequence 2.
2) Precorrin 2 => Precorrin 3A. S-Adenosyl-L-methionine + Precorrin 2 <=> S-Adenosyl-L-homocysteine + Precorrin 3A + H+ (R03948, EC 2.1.1.130). Catalysed by precorrin-2/cobalt-factor-2 C20-methyltransferase: cobI.
3) Precorrin 3A => Precorrin 3B. Reaction R05217. No gene is listed for this step.
4) Precorrin 3B => Precorrin 4. S-Adenosyl-L-methionine + Precorrin 3B <=> S-Adenosyl-L-homocysteine + Precorrin 4 (R05180, EC 2.1.1.131). Catalysed by precorrin-3B C17-methyltransferase / cobalt-factor III methyltransferase: cobJ.
5) Precorrin 4 => Precorrin 5. S-Adenosyl-L-methionine + Precorrin 4 <=> S-Adenosyl-L-homocysteine + Precorrin 5 (R05181, EC 2.1.1.133). Catalysed by precorrin-4/cobalt-precorrin-4 C11-methyltransferase: cobM.
6) Precorrin 5 => Precorrin 6X. Reaction R05219. No gene is listed for this step.
7) Precorrin 6X => Precorrin 6Y. Reaction R05150. No gene is listed for this step.
8) Precorrin 6Y => Precorrin 8X. 2 S-Adenosyl-L-methionine + Precorrin 6Y <=> 2 S-Adenosyl-L-homocysteine + Precorrin 8X + CO2 (R05149, EC 2.1.1.132). Catalysed by precorrin-6B C5,15-methyltransferase / cobalt-precorrin-6B C5,C15-methyltransferase: cobL.
9) Precorrin 8X <=> Hydrogenobyrinate (R05177, EC 5.4.99.61). Catalysed by precorrin-8X/cobalt-precorrin-8 methylmutase: cobH.
10) Hydrogenobyrinate => Hydrogenobyrinate a,c diamide. Hydrogenobyrinate + 2 L-Glutamine + 2 ATP + 2 H2O <=> Hydrogenobyrinate a,c diamide + 2 Orthophosphate + 2 L-Glutamate + 2 ADP (R05224, EC 6.3.5.9). Catalysed by cobyrinic acid a,c-diamide synthase: cbiA, cobB-1.
11) Hydrogenobyrinate a,c diamide => Cob(II)yrinate a,c diamide. Reaction R05227. No gene is listed for this step.

[Further reactions]
L-Glutamate => L-Glutamyl-tRNA(Glu). tRNA(Glu) + L-Glutamate + ATP <=> L-Glutamyl-tRNA(Glu) + Diphosphate + AMP (R05578, EC 6.1.1.17). Catalysed by glutamyl-tRNA synthetase: gltX (PSDVSF_29320).

Name of this pathway: Porphyrin metabolism - Pseudodesulfovibrio sediminis
KEGG pathway psef00860
Class: Metabolism > Metabolism of cofactors and vitamins

[Modules complete in this genome]
Heme biosynthesis, archaea, siroheme => heme (M00847)
